Carbohydrate-active enzymes of one genome, by CAZy family (locus or protein name [GenBank protein]).
Glycoside Hydrolases (GH) in 28 proteins; GlycosylTransferases (GT) in 43 proteins; Carbohydrate Esterases (CE) in 16 proteins; Carbohydrate-Binding Modules (CBM) in 4 proteins

GH1 (1): U0455_15480 [XHI26429.1]
GH3 (1): U0455_21705 [XHI30367.1]
GH6 (1): U0455_23290 [XHI27803.1]
GH13 (2): U0455_07175 [XHI29138.1]; U0455_07670 [XHI29225.1]
GH15 (2): U0455_08060 [XHI29296.1]; U0455_02715 (OtsB) [XHI30008.1]
GH16 (2): U0455_23090 [XHI27772.1]; U0455_08515 [XHI30112.1]
GH19 (1): U0455_05685 [XHI30067.1]
GH27 (1): U0455_21145 [XHI27428.1]
GH38 (1): U0455_20695 [XHI27343.1]
GH57 (1): U0455_16445 [XHI26599.1]
GH63 (1): U0455_23630 [XHI27868.1]
GH76 (1): U0455_20905 [XHI27384.1]
GH183 (3): U0455_00085 [XHI27917.1]; U0455_01605 [XHI28183.1]; U0455_16915 [XHI26683.1]
GH184 (1): U0455_01755 [XHI28210.1]
GHnc (8): U0455_23310 [XHI27806.1]; U0455_03975 [XHI28581.1]; U0455_23400 [XHI27824.1]; U0455_07840 [XHI29254.1]; U0455_07390 [XHI29176.1]; U0455_06660 [XHI29049.1]; U0455_19950 [XHI27211.1]; U0455_05240 [XHI30057.1]
GT1 (6): U0455_22855 [XHI27732.1]; U0455_20110 [XHI27237.1]; U0455_20085 [XHI27233.1]; U0455_14820 [XHI26313.1]; U0455_22815 [XHI27725.1]; U0455_20070 [XHI27230.1]
GT2 (7): U0455_04115 [XHI28604.1]; U0455_00885 [XHI28058.1]; U0455_01040 [XHI28088.1]; U0455_10340 [XHI29699.1]; U0455_18695 (MftF) [XHI27001.1]; U0455_17600 [XHI26796.1]; U0455_02360 [XHI28299.1]
GT4 (11): U0455_21815 [XHI27540.1]; U0455_19210 [XHI27086.1]; U0455_19840 (MshA) [XHI27190.1]; U0455_16450 [XHI26600.1]; U0455_10215 [XHI29679.1]; U0455_04540 [XHI28677.1]; U0455_09245 [XHI29501.1]; U0455_04560 [XHI28681.1]; U0455_13770 [XHI26131.1]; U0455_06600 (GlgA) [XHI29037.1]; U0455_04565 [XHI28682.1]
GT20 (1): U0455_20280 [XHI27268.1]
GT28 (1): U0455_09395 (MurG) [XHI29528.1]
GT35 (2): U0455_07180 (GlgP) [XHI29139.1]; U0455_08585 [XHI29389.1]
GT39 (1): U0455_05025 [XHI28764.1]
GT51 (2): U0455_23535 [XHI30400.1]; U0455_01925 (Pona2) [XHI28237.1]
GT53 (3): U0455_00975 [XHI28075.1]; U0455_00960 [XHI28072.1]; U0455_00955 [XHI28071.1]
GT81 (1): U0455_06575 [XHI29033.1]
GT85 (1): U0455_00980 [XHI28076.1]
GT87 (4): U0455_01310 [XHI28133.1]; U0455_06370 [XHI28996.1]; U0455_09290 [XHI29510.1]; U0455_00505 [XHI27989.1]
GT89 (1): U0455_00900 (ZomB) [XHI28061.1]
GT119 (2): U0455_00185 [XHI27933.1]; U0455_09390 (FtsW) [XHI30129.1]
CE1 (4): U0455_00910 [XHI28063.1]; U0455_00905 [XHI28062.1]; U0455_07740 [XHI29239.1]; U0455_00915 [XHI28064.1]
CE4 (2): U0455_06060 [XHI28949.1]; U0455_14235 (PuuE) [XHI26208.1]
CE5 (6): U0455_18365 [XHI30302.1]; U0455_18370 [XHI26940.1]; U0455_15900 [XHI26501.1]; U0455_21445 [XHI30362.1]; U0455_18355 [XHI30301.1]; U0455_18590 [XHI26982.1]
CE9 (1): U0455_01685 (NagA) [XHI28198.1]
CE14 (3): U0455_19635 (McA) [XHI27158.1]; U0455_06425 (MshB) [XHI29007.1]; U0455_05880 (McA) [XHI28915.1]
CBM2 (1): U0455_11980 [XHI25819.1]
CBM48+GH13 (1): U0455_07170 (GlgB) [XHI29137.1]
CBM50 (1): U0455_11135 [XHI29836.1]
CBM50+CBM50+CBM50 (1): U0455_23405 [XHI27825.1]

The entry described above is Mycobacteroides abscessus subsp. massiliense M2B11.